A KEGG organism pathway
Organism: Lagenorhynchus albirostris (white-beaked dolphin) (Eukaryotes > Animals > Mammals > Artiodactyla)
Projected from a reference pathway through KEGG orthologs, so not all of it need apply to this organism.

## Genes
IDE (132507442): insulysin [K01408; EC 3.4.24.56]
NECTIN1 (132526382): poliovirus receptor-related protein 1 [K06081]
ITGA5 (132529468): integrin alpha 5 [K06484]
ITGB3 (132511544): integrin beta 3 [K06493]
NECTIN2 (132509696): poliovirus receptor-related protein 2 [K06531]
IGF2R (132530873): insulin-like growth factor 2 receptor [K06564]

The pathway described above: Virion - Herpesvirus - Lagenorhynchus albirostris (white-beaked dolphin)
KEGG pathway lalb03266
Class: Genetic Information Processing > Information processing in viruses
